MapMan bin: Vesicle trafficking > ER export trafficking > protein cargo receptor activities
Species: Marchantia polymorpha
Database: MapMan bin assignment (PLAZA 5.0)
Identifier: 22.1.2
Parent bin: Vesicle trafficking > ER export trafficking
Child terms with annotated genes: Vesicle trafficking > ER export trafficking > protein cargo receptor activities > P24 GPI-anchor protein cargo receptor complex (3); Vesicle trafficking > ER export trafficking > protein cargo receptor activities > membrane protein cargo receptor (CNIH) (1)

Vesicle trafficking > ER export trafficking > protein cargo receptor activities > P24 GPI-anchor protein cargo receptor complex (3):
- Mapoly0005s0169
- Mapoly0068s0081
- Mapoly0090s0064

Vesicle trafficking > ER export trafficking > protein cargo receptor activities > membrane protein cargo receptor (CNIH) (1):
Mapoly0124s0019
